Starch and sucrose metabolism - Staphylococcus hominis
KEGG pathway shom00500
Organism: Staphylococcus hominis (Prokaryotes > Bacteria > Bacilli > Staphylococcus)
The steps and any description are KEGG's general ones. This genome's genes are matched to them by orthology.
Class: Metabolism > Carbohydrate metabolism

[Reactions]
  D-Glucose 1-phosphate => UDP-glucose. UTP + D-Glucose 1-phosphate <=> Diphosphate + UDP-glucose (R00289, EC 2.7.7.9). Catalysed by UTP--glucose-1-phosphate uridylyltransferase: EGX58_06425.
  D-Glucose 1-phosphate <=> D-Glucose 6-phosphate (R08639, EC 5.4.2.2). Catalysed by phosphoglucomutase: EGX58_05340.
  D-Glucose => D-Glucose 6-phosphate. ATP + D-Glucose <=> ADP + D-Glucose 6-phosphate (R00299, EC 2.7.1.2). Catalysed by glucokinase: EGX58_10265.
  D-Glucose 6-phosphate <=> D-Fructose 6-phosphate (R00771, EC 5.3.1.9). Catalysed by glucose-6-phosphate isomerase: EGX58_02010.
  alpha,alpha'-Trehalose 6-phosphate => D-Glucose + D-Glucose 6-phosphate. H2O + alpha,alpha'-Trehalose 6-phosphate <=> D-Glucose + D-Glucose 6-phosphate (R00837, EC 3.2.1.93). Catalysed by trehalose-6-phosphate hydrolase: treC (EGX58_04010).
  alpha,alpha-Trehalose => alpha,alpha'-Trehalose 6-phosphate. alpha,alpha-Trehalose + Protein N(pi)-phospho-L-histidine <=> alpha,alpha'-Trehalose 6-phosphate + Protein histidine (R02780, EC 2.7.1.201). Catalysed by sugar PTS system EIIA component: EGX58_10790; trehalose PTS system EIIBC or EIIBCA component: treB (EGX58_04015).
  Maltose => D-Glucose. Maltose + H2O <=> 2 D-Glucose (R00028, EC 3.2.1.20). Catalysed by alpha-glucosidase: EGX58_10445.
  Maltose => Maltose 6'-phosphate. Protein N(pi)-phospho-L-histidine + Maltose <=> Protein histidine + Maltose 6'-phosphate (R04111, EC 2.7.1.208). Catalysed by alpha-glucoside PTS system EIICB component: EGX58_07185; sugar PTS system EIIA component: EGX58_10790.
  Sucrose => D-Glucose + D-Fructose. Sucrose + H2O <=> D-Fructose + D-Glucose (R00801, EC 3.2.1.20, 3.2.1.26). Catalysed by alpha-glucosidase: EGX58_10445; beta-fructofuranosidase: EGX58_08400.
  D-Fructose => D-Fructose 6-phosphate. ATP + D-Fructose <=> ADP + D-Fructose 6-phosphate (R00760, EC 2.7.1.4). Catalysed by fructokinase: EGX58_08405.
  Sucrose 6-phosphate => D-Fructose + D-Glucose 6-phosphate. Sucrose 6-phosphate + H2O <=> D-Fructose + D-Glucose 6-phosphate (R03921, EC 3.2.1.26). Catalysed by beta-fructofuranosidase: EGX58_08400.
